Protein export - Petromyzon marinus (sea lamprey)
KEGG pathway pmrn03060
Organism: Petromyzon marinus (sea lamprey) (Eukaryotes > Animals > other Vertebrates > Jawless fishes)
Genes are placed on KEGG's reference pathway by orthology. The organism may not use every step.
Class: Genetic Information Processing > Folding, sorting and degradation

Genes
  GET3 (116938334): ATPase ASNA1 [K01551; EC 7.3.2.7, 7.3.-.-]
  SRP14 (116943183): signal recognition particle subunit SRP14 [K03104]
  SRP19 (116953659): signal recognition particle subunit SRP19 [K03105]
  SRP54 (116939657): signal recognition particle 54 kDa protein [K03106; EC 3.6.5.4]
  SRP68 (116951676): signal recognition particle subunit SRP68 [K03107]
  SRP72 (116940749): signal recognition particle subunit SRP72 [K03108]
  SRP9 (116956721): signal recognition particle subunit SRP9 [K03109]
  OXA1L (116957067): YidC/Oxa1 family membrane protein insertase [K03217]
  SEC61G (116938700): protein transport protein Sec61 subunit gamma [K07342]
  116953861: protein transport protein Sec61 subunit gamma-like [K07342]
  SEC61B (116954752): protein transport protein Sec61 subunit beta [K09481]
  HSPA5 (116955458): endoplasmic reticulum chaperone BiP [K09490; EC 5.6.1.10]
  IMMP1L (116956508): mitochondrial inner membrane protease subunit 1 [K09647; EC 3.4.21.-]
  IMMP2L (116942324): mitochondrial inner membrane protease subunit 2 [K09648; EC 3.4.21.-]
  SEC61A1 (116949394): protein transport protein Sec61 subunit alpha [K10956]
  SRPRB (116956823): signal recognition particle receptor subunit beta [K12272]
  SEC62 (116950554): translocation protein SEC62 [K12275]
  SPCS1 (116952358): signal peptidase complex subunit 1 [K12946; EC 3.4.-.-]
  SPCS2 (116954450): signal peptidase complex subunit 2 [K12947; EC 3.4.-.-]
  SPCS3 (116957510): signal peptidase complex subunit 3 [K12948; EC 3.4.-.-]
  SEC11A (116942127): signal peptidase complex catalytic subunit SEC11A [K13280; EC 3.4.21.89]
  SRPRA (116957228): signal recognition particle receptor subunit alpha [K13431]
  SGTA (116951987): small glutamine-rich tetratricopeptide repeat-containing protein alpha isoform X1 [K16365]
  GET1 (116952974): tail-anchored protein insertion receptor WRB isoform X1 [K22384]
  GET4 (116951519): Golgi to ER traffic protein 4 homolog [K23387]
  116941560: ubiquitin-like protein 4A [K23388]
  TMEM208 (116954260): SRP-independent targeting protein 2 [K27164]
